Gluconeogenesis in Hydrogenobaculum sp. 3684

Genome GCF_000213785.1 (Aquificota); 2 of 6 orthologous groups present.

- PpsA, Phosphoenolpyruvate synthase/pyruvate phosphate dikinase (COG0574; EC 2.7.9.1;EC 2.7.9.2): HYD3684_RS07910 (WP_015420133.1, 803 aa)
- SuhB, Archaeal fructose-1,6-bisphosphatase (COG0483; EC 3.1.3.11): HYD3684_RS05165 (WP_015419622.1, 269 aa)
Not found in this genome: PckA (COG1866), PckG (COG1274), Fbp (COG0158), FbpC (COG3855)
